# RNA biosynthesis > RNA polymerase III-dependent transcription > TFIIIb transcription factor complex > component BDP1

Organism: Triticum aestivum
Source: MapMan bin assignment (PLAZA 5.0)

Genes assigned to this bin (6):
LOC123061116, LOC123128563, LOC123138209, LOC123138430, LOC123145681, LOC123182488

Identifier: 15.4.3.2
Parent bin: RNA biosynthesis > RNA polymerase III-dependent transcription > TFIIIb transcription factor complex
